# DNA replication - Ureibacillus thermophilus
KEGG pathway uth03030
Organism: Ureibacillus thermophilus (Prokaryotes > Bacteria > Bacilli > Ureibacillus)
Projected from a reference pathway through KEGG orthologs, so not all of it need apply to this organism.
Class: Genetic Information Processing > Replication and repair

[Genes]
DKZ56_11965: DNA polymerase III subunit alpha [K02337; EC 2.7.7.7]
DKZ56_07240: PolC-type DNA polymerase III [K03763; EC 2.7.7.7]
dnaX (DKZ56_02185): DNA polymerase III subunit gamma/tau [K02343; EC 2.7.7.7]
holB (DKZ56_02090): DNA polymerase III subunit delta' [K02341; EC 2.7.7.7]
holA (DKZ56_10705): DNA polymerase III subunit delta [K02340; EC 2.7.7.7]
dnaN (DKZ56_02355): DNA polymerase III subunit beta [K02338; EC 2.7.7.7]
dnaB (DKZ56_02490): replicative DNA helicase [K02314; EC 5.6.2.3]
DKZ56_10550: DNA primase [K02316; EC 2.7.7.101]
ssb (DKZ56_02465): single-stranded DNA-binding protein [K03111]
ssb (DKZ56_13215): single-stranded DNA-binding protein [K03111]
DKZ56_08520: ribonuclease HI family protein [K03469; EC 3.1.26.4]
DKZ56_09990: reverse transcriptase-like protein [K03469; EC 3.1.26.4]
DKZ56_06935: ribonuclease HII [K03470; EC 3.1.26.4]
DKZ56_11715: ribonuclease HIII [K03471; EC 3.1.26.4]
polA (DKZ56_11880): DNA polymerase I [K02335; EC 2.7.7.7]
ligA (DKZ56_00465): NAD-dependent DNA ligase LigA [K01972; EC 6.5.1.2]
